Anaplerotic Reactions in Novibacillus thermophilus SG 1
Subsystem of EMBL GEMs Novibacillus thermophilus SG 1, a genome-scale metabolic model of Novibacillus thermophilus SG 1. It holds 4 reactions and 5 genes.
The model file names no subsystems; reactions are grouped by the subsystem or pathway that their identifiers have in BiGG, VMH, KEGG or MetaCyc, so a group may be only a fragment of its pathway.

1. Malic enzyme (NAD), EC 1.1.1.39
   L-Malate + NAD+ → CO2 + NADH + Pyruvate  (cytosol)
   Genes: WP_077719409.1

2. Malic enzyme (NADP), EC 1.1.1.40
   L-Malate + NADP+ → CO2 + NADPH + Pyruvate  (cytosol)
   Genes: WP_077719409.1 or WP_077721242.1

3. Inorganic diphosphatase, EC 3.6.1.1
   H2O + Diphosphate → H+ + 2 Phosphate  (cytosol)
   Genes: WP_077718810.1 or WP_077720501.1

4. Phosphoenolpyruvate carboxykinase, EC 4.1.1.49
   ATP + Oxaloacetate → ADP + CO2 + Phosphoenolpyruvate  (cytosol)
   Genes: WP_077718871.1

Genes: WP_077719409.1, WP_077721242.1, WP_077718810.1, WP_077720501.1, WP_077718871.1